UMP biosynthesis via salvage pathway in Paenibacillus endophyticus

Class: Pyrimidine metabolism. Proteins placed by automatic annotation (unreviewed entries).

Sub-pathway: UMP from uracil
Step 1 of 1: uracil phosphoribosyltransferase (EC 2.4.2.9). Genes: upp (FHS16_004643, A0A7W5CBA4)
  UMP + diphosphate = 5-phospho-alpha-D-ribose 1-diphosphate + uracil [RHEA:13017]

Sub-pathway: UMP from uridine
Step 1 of 1: uridine/cytidine kinase (EC 2.7.1.48). Genes: FHS16_005406 (A0A7W5CCN7)
  cytidine + ATP = CMP + ADP + H(+) [RHEA:24674]
  uridine + ATP = UMP + ADP + H(+) [RHEA:16825]
